Psteckii (Penicillium-GEMs): patulin biosynthesis
Organism: Penicillium steckii
4 reactions and 4 genes.
The model file names no subsystems; reactions are grouped by the subsystem or pathway that their identifiers have in BiGG, VMH, KEGG or MetaCyc, so a group may be only a fragment of its pathway.

- H+ + 6-methylsalicylate => 3-methylphenol + CO2 in the CCO-CYTOSOL. no name ENZRXN-22745, encoded by PENSP13T00000006277 or PENSP13T00000006801.
- oxygen + H+ + NADPH + 3-methylphenol => H2O + toluquinol + NADP+ in the CCO-CYTOSOL. no name ENZRXN-22746, encoded by PENSP13T00000000679 or PENSP13T00000008973.
- NADPH + 3-methylphenol + H+ + oxygen => NADP+ + H2O + 3-hydroxybenzyl alcohol in the CCO-CYTOSOL. no name ENZRXN-22748, encoded by PENSP13T00000000679 or PENSP13T00000008973.
- NADPH + oxygen + 3-hydroxybenzyl alcohol + H+ => H2O + NADP+ + gentisyl alcohol in the CCO-CYTOSOL. no name ENZRXN-22747, encoded by PENSP13T00000000679 or PENSP13T00000008973.

Genes: PENSP13T00000000679, PENSP13T00000008973, PENSP13T00000006277, PENSP13T00000006801